Lipoprotein biosynthesis (N-acyl transfer) in Alteromonas naphthalenivorans

Class: Protein modification. Proteins placed by automatic annotation (unreviewed entries).

Member: apolipoprotein N-acyltransferase (EC 2.3.1.269). Genes: lnt (ambt_11420, F5ZD43)
  N-terminal S-1,2-diacyl-sn-glyceryl-L-cysteinyl-[lipoprotein] + a glycerophospholipid = N-acyl-S-1,2-diacyl-sn-glyceryl-L-cysteinyl-[lipoprotein] + a 2-acyl-sn-glycero-3-phospholipid + H(+) [RHEA:48228]
